# Tryptophan Metabolism (PW408264)

Organism: Megasphaera elsdenii DSM 20460
Category: Metabolic
Propagated by homology from PW000815

## Summary
The biosynthesis of L-tryptophan begins with L-glutamine interacting with a chorismate through a anthranilate synthase which results in a L-glutamic acid, a pyruvic acid, a hydrogen ion and a 2-aminobenzoic acid. The aminobenzoic acid interacts with a phosphoribosyl pyrophosphate through an anthranilate synthase component II resulting in a pyrophosphate and a N-(5-phosphoribosyl)-anthranilate. The latter compound is then metabolized by an indole-3-glycerol phosphate synthase / phosphoribosylanthranilate isomerase resulting in a 1-(o-carboxyphenylamino)-1-deoxyribulose 5'-phosphate. This compound then interacts with a hydrogen ion through a indole-3-glycerol phosphate synthase / phosphoribosylanthranilate isomerase resulting in the release of carbon dioxide, a water molecule and a (1S,2R)-1-C-(indol-3-yl)glycerol 3-phosphate. The latter compound then interacts with a D-glyceraldehyde 3-phosphate and an Indole. The indole interacts with an L-serine through a tryptophan synthase, β subunit dimer resulting in a water molecule and an L-tryptophan. The metabolism of L-tryptophan starts with L-tryptophan being dehydrogenated by a tryptophanase / L-cysteine desulfhydrase resulting in the release of a hydrogen ion, an Indole and a 2-aminoacrylic acid. The latter compound is isomerized into a 2-iminopropanoate. This compound then interacts with a water molecule and a hydrogen ion spontaneously resulting in the release of an Ammonium and a pyruvic acid. The pyruvic acid then interacts with a coenzyme A through a NAD driven pyruvate dehydrogenase complex resulting in the release of a NADH, a carbon dioxide and an Acetyl-CoA

## Proteins
Anthranilate synthase component 1; Anthranilate phosphoribosyltransferase; Indole-3-glycerol phosphate synthase; Tryptophan synthase alpha chain; Tryptophan synthase beta chain; 5'-nucleotidase

## Genes in the diagram
trpD, trpC, MELS_1727

## Compounds and other labels in the diagram
(1S,2R)-1-C-(indol-3-yl)glycerol 3-phosphate; 1-(o-carboxyphenylamino)-1'-deoxyribulose 5'-phosphate; 2-Aminoacrylic acid; 2-Aminobenzoic acid; 2-iminopropanoate; Acetyl-CoA; Ammonium; Anthranilate phosphoribosyltransferase; Anthranilate synthase component 1; Carbon dioxide; Chorismate; Coenzyme A; D-Glutamine; D-Glyceraldehyde 3-phosphate; Hydrogen Ion; Indole; L-Glutamic acid; L-Glutamine; L-Serine; L-Tryptophan;  N-(5-phosphoribosyl)-anthranilate; NAD; NADH; Phosphoribosyl pyrophosphate; Protein; Pyrophosphate; Pyruvic acid; Water

## Reactions among these elements
1. 2-Aminoacrylic acid => 2-iminopropanoate
2. 2-iminopropanoate + Water + Hydrogen Ion => Ammonium + Pyruvic acid
3. NAD + Coenzyme A + Pyruvic acid => Acetyl-CoA + Carbon dioxide + NADH
4. 2-Aminobenzoic acid + Phosphoribosyl pyrophosphate => Pyrophosphate +  N-(5-phosphoribosyl)-anthranilate; enzyme: Anthranilate phosphoribosyltransferase